Organism: Homo sapiens

Predicted complexes listed under this subunit:
1. [this subunit], UBE2R2 [hu.MAP3]
2. [this subunit], UBE2R2, TCEANC2, WDR70 [hu.MAP3]
3. VWC2L, [this subunit], CTC1, UBE2R2, TEN1, STN1 [hu.MAP3]

Subunit: CDC34